Biotin biosynthesis in Aquabacter spiritensis

Class: Cofactor biosynthesis. Proteins placed by automatic annotation (unreviewed entries).

Sub-pathway: 7,8-diaminononanoate from 8-amino-7-oxononanoate (SAM route)
Step 1 of 1: adenosylmethionine--8-amino-7-oxononanoate transaminase (EC 2.6.1.62). Genes: bioA (EDC64_101692, A0A4R3M4J7)
  (8S)-8-amino-7-oxononanoate + S-adenosyl-L-methionine = S-adenosyl-4-methylsulfanyl-2-oxobutanoate + (7R,8S)-7,8-diammoniononanoate [RHEA:16861]

Sub-pathway: biotin from 7,8-diaminononanoate
Step 1 of 2: dethiobiotin synthase (EC 6.3.3.3). Genes: bioD (EDC64_101693, A0A4R3M4E8)
  (7R,8S)-7,8-diammoniononanoate + CO2 + ATP = (4R,5S)-dethiobiotin + ADP + phosphate + 3 H(+) [RHEA:15805]
  (7R,8S)-8-amino-7-(carboxyamino)nonanoate + ATP = (4R,5S)-dethiobiotin + ADP + phosphate + H(+) [RHEA:63684]
Step 2 of 2: biotin synthase (EC 2.8.1.6). Genes: bioB (EDC64_101695, A0A4R3M6E7)
  (4R,5S)-dethiobiotin + (sulfur carrier)-SH + 2 reduced [2Fe-2S]-[ferredoxin] + 2 S-adenosyl-L-methionine = (sulfur carrier)-H + biotin + 2 5'-deoxyadenosine + 2 L-methionine + 2 oxidized [2Fe-2S]-[ferredoxin] [RHEA:22060]

Not placed at a step:
Member. Genes: bioZ (EDC64_101691, A0A4R3M7C4)
  malonyl-[ACP] + an acyl-CoA + H(+) = a 3-oxoacyl-[ACP] + CO2 + CoA [RHEA:44448]
  glutaryl-CoA + malonyl-[ACP] + H(+) = 3-oxo-6-carboxyhexanoyl-[ACP] + CO2 + CoA [RHEA:67904]
